UDP-alpha-D-xylose biosynthesis in Paracoccus jeotgali

Class: Nucleotide-sugar biosynthesis. Proteins placed by automatic annotation (unreviewed entries).

Other members. Genes: CYR75_13175 (A0A2K9MHL5)
